Organism: Geminocystis herdmanii PCC 6308, genome GCF_000332235.1 (Cyanobacteriota); 14 of 17 orthologous groups of one pathway present.

- PsaA, Photosystem I reaction center subunit A1, PsaA (COG5701): SYN6308_RS10110 (WP_017294322.1, 750 aa)
- PsaB, Photosystem I reaction center subunit A2, PsaB (COG5702): SYN6308_RS10105 (WP_017294321.1, 737 aa)
- PsaD, Photosystem I reaction center subunit II, PsaD (COG5704): SYN6308_RS01965 (WP_017292752.1, 144 aa)
- PsaE, Photosystem I reaction center subunit IV, PsaE (COG5705): SYN6308_RS16950 (WP_017295640.1, 75 aa)
- PsaF, Photosystem I reaction center subunit III, PsaF (COG5706): SYN6308_RS19715 (WP_017296183.1, 168 aa)
- PsaI, Photosystem I reaction center subunit VIII, PsaI (COG5707): SYN6308_RS17315 (WP_017295711.1, 38 aa)
- PsaJ, Photosystem I reaction center subunit IX, PsaJ (COG5708): SYN6308_RS19710 (WP_017296182.1, 42 aa)
- PsaK, Photosystem I reaction center subunit X, PsaK (COG5709): SYN6308_RS12845 (WP_017294852.1, 87 aa), SYN6308_RS16395 (WP_017295533.1, 91 aa)
- PsaL, Photosystem I reaction center subunit XI, PsaL (COG5710): SYN6308_RS17320 (WP_202803917.1, 161 aa)
- Ycf4, Photosystem I assembly protein Ycf4 (COG5712): SYN6308_RS11630 (WP_017294615.1, 183 aa)
- Ycf3, Photosystem I assembly protein Ycf3, contains TPR repeats (COG5713): SYN6308_RS10360 (WP_017294368.1, 1154 aa), SYN6308_RS18240 (WP_017295890.1, 173 aa)
- Ycf37, Photosystem I assembly protein Ycf37, contains TPR repeats (COG5714): SYN6308_RS12850 (WP_017294853.1, 174 aa)
- Ycf33, Photosystem I auxiliary component Ycf33, involved in cyclic electron transport (COG5715): SYN6308_RS06550 (WP_026101956.1, 67 aa)
- LHCA5, Photosystem I light harvesting complex protein, LHCA5/LHCA6/HLI5/Ycf17 family (COG5743): SYN6308_RS03010 (WP_017292951.1, 71 aa), SYN6308_RS07645 (WP_017293852.1, 47 aa), SYN6308_RS13275 (WP_017294936.1, 387 aa), SYN6308_RS25085 (WP_026101857.1, 56 aa)
Not found in this genome: PsaC (COG5703), PsaM (COG5711), PsaX (COG5745)

Pathway or system: Photosystem I.
